One subsystem of 8010 (GEMsforTrophicLevels), a genome-scale metabolic model of Esox lucius: 3 reactions and 17 genes.

- 5 H+ + heme + 3 NADPH + 3 O2 → biliverdin + CO + Fe2+ + 3 H2O + 3 NADP+ in the cytosol. Heme Oxygenase 1 (EC 1.14.99.3), encoded by hmox1a or hmox2b or hmox. PMID 16356137.
- bilirubin-monoglucuronoside + UDP-glucuronate → bilirubin-bisglucuronoside + UDP in the endoplasmic reticulum. Bilirubin Di-Glucuronide Production, encoded by ENSELUG00000000522 or ugt5g2 or ENSELUG00000004376 or ENSELUG00000005505 or LOC105018372 or LOC105011170 or LOC105011164 or ENSELUG00000023037 or LOC105028406 or ENSELUG00000030271 or ENSELUG00000030443 or ENSELUG00000032479 or ENSELUG00000033055 or LOC105021794. PMID 6806320, 19880533.
- bilirubin + UDP-glucuronate ⇌ bilirubin-monoglucuronoside + UDP in the cytosol. UDP-Glucuronosyltransferase 1-10 Precursor, Cytosol, no gene assigned. PMID 21749716.

Subsystem: Heme degradation